Organism: Pseudomonas jinjuensis. Proteins placed by automatic annotation (unreviewed entries).

Sub-pathway: sulfite from sulfate
Step 1 of 3: sulfate adenylyltransferase (EC 2.7.7.4). Genes: cysD (SAMN05216193_12475, A0A1H0QNI9)
  sulfate + ATP + H(+) = adenosine 5'-phosphosulfate + diphosphate [RHEA:18133]
Step 1 of 3: sulfate adenylyltransferase (EC 2.7.7.4); adenylyl-sulfate kinase (EC 2.7.1.25). Genes: cysN (SAMN05216193_12476, A0A1H0QP51)
  sulfate + ATP + H(+) = adenosine 5'-phosphosulfate + diphosphate [RHEA:18133]
  adenosine 5'-phosphosulfate + ATP = 3'-phosphoadenylyl sulfate + ADP + H(+) [RHEA:24152]
Step 2 of 3: adenylyl-sulfate kinase (EC 2.7.1.25). Genes: cysC (SAMN05216193_11278, A0A1H0K8C5)
  adenosine 5'-phosphosulfate + ATP = 3'-phosphoadenylyl sulfate + ADP + H(+) [RHEA:24152]

Pathway: hydrogen sulfide biosynthesis (sulfur metabolism) in Pseudomonas jinjuensis.
